Guanine degradation in Aspergillus heteromorphus CBS 117.55

Class: Purine metabolism. Proteins placed by automatic annotation (unreviewed entries).

Sub-pathway: xanthine from guanine
Step 1 of 1: guanine deaminase (EC 3.5.4.3). Genes: BO70DRAFT_390361 (A0A317V5Z3), BO70DRAFT_372742 (A0A317VQG5)
  guanine + H2O + H(+) = xanthine + NH4(+) [RHEA:14665]
